AGORA2 Anaerococcus obesiensis ph10: CoA synthesis
Organism: Anaerococcus obesiensis ph10
7 reactions and 4 genes.

reaction | equation | compartment | EC | gene rule | PMID
acyl-carrier protein synthase | apoprotein + Coenzyme A → acyl carrier protein + proton + adenosine 3,5-bismonophosphate(4-) | cytosol | 2.7.8.7 | - | -
pantothenate synthase | beta-alanine + ATP + (R)-Pantoate → AMP + proton + (R)-Pantothenate + Diphosphate | cytosol | 6.3.2.1 | HGAG_RS09640 | -
Pantothenate Kinase | ATP + (R)-Pantothenate → D-4-Phosphopantothenate + ADP + proton | cytosol | 2.7.1.33 | HGAG_RS04000 | -
Phosphopantothenate-Cysteine Ligase | D-4-Phosphopantothenate + ATP + L-cysteine → N-((R)-4-Phosphopantothenoyl)-L-cysteine + AMP + proton + Diphosphate | cytosol | 6.3.2.-, 6.3.2.5 | - | -
Phosphopantothenoylcysteine Decarboxylase | N-((R)-4-Phosphopantothenoyl)-L-cysteine + proton → Carbon dioxide + Pantetheine 4-phosphate | cytosol | 4.1.1.36 | - | -
Phosphopantetheine Adenylyltransferase (Ec 2.7.7.3) | ATP + proton + Pantetheine 4-phosphate → Dephospho-CoA + Diphosphate | cytosol | - | HGAG_RS01365 | -
Dephospho Coenzyme A Kinase | ATP + Dephospho-CoA → ADP + Coenzyme A + proton | cytosol | 2.7.1.24 | HGAG_RS03875 | -